Clusters of the STRING functional association network
Organism: Zea mays
Each line gives the genes, then the name.

MYB41, A0A1D6DVD6, A0A1D6MJX4, A0A1D6MS17, LOC103651015, A0A1D6NE40, A0A1D6PQN8, B4FQU7_MAIZE, B6STH9_MAIZE, AY110827, K7VB93_MAIZE, ZEA1_MAIZE -> Mostly uncharacterized, incl. P protein C-terminus, and Plant myosin, class XI, motor domain
A0A1D6MS17, A0A1D6PQN8, B4FQU7_MAIZE, K7VB93_MAIZE, ZEA1_MAIZE -> Mixed, incl. P protein C-terminus, and UDP-D-xylose metabolic process
LOC103645865, LOC100275784, LOC100277082, BHLH7, A0A1D6P5B0, A0A1D6Q087, B4G1D0_MAIZE, B6UDF7_MAIZE, bHLH30, Umc2507, K7UE56_MAIZE -> Transcription factor IBH1-like, and Transcription factor PRE
LOC103645865, LOC100277082, BHLH7, B6UDF7_MAIZE, bHLH30, Umc2507 -> Transcription factor PRE, and Transcription factor IBH1-like, bHLH domain
A0A1D6DXV9, A0A1D6EA07, LOC103647118, A0A1D6EII7, LOC100280382, A0A1D6FSU9, A0A1D6GYJ7, A0A1D6H2C4, A0A1D6H2C5, LOC100501771, A0A1D6HRM7, A0A1D6HS02, A0A1D6I638, A0A1D6IFH1, LOC103642433, A0A1D6J0T8, A0A1D6J7F8, A0A1D6JRB3, LOC103632203, LOC103632272, A0A1D6K5L7, A0A1D6KLG8, A0A1D6KRI4, A0A1D6L6G4, LOC107522106, A0A1D6LE69, A0A1D6LH27, A0A1D6LH29, A0A1D6LQJ2, LOC103649544, LOC100284569, A0A1D6MX03, A0A1D6MXC0, A0A1D6P5T9, LOC103639442, A0A1D6PIH6, A0A1D6PII0, A0A1D6PJQ3, A0A1D6PUT2, A0A1D6Q1V8, A0A1D6Q1V9, A0A1X7YE62, A0A1X7YHN9, A0A1X7YHX0, B4F8H4_MAIZE, TIDP3394, B4F9R5_MAIZE, Umc2407, B4FDE7_MAIZE, Cl36156_1, IDP701, B4FXJ5_MAIZE, B6SUN1_MAIZE, B6T8T6_MAIZE, B6TQG3_MAIZE, C0PFR9_MAIZE -> Mixed, incl. Rescue of stalled ribosome, and Haemolysin-III related
A0A1D6DXV9, A0A1D6EA07, LOC103647118, A0A1D6EII7, LOC100280382, A0A1D6FSU9, A0A1D6GYJ7, A0A1D6H2C4, A0A1D6H2C5, LOC100501771, A0A1D6HRM7, A0A1D6HS02, A0A1D6I638, A0A1D6IFH1, A0A1D6J0T8, A0A1D6JRB3, LOC103632203, LOC103632272, A0A1D6K5L7, A0A1D6KLG8, A0A1D6KRI4, A0A1D6L6G4, LOC107522106, A0A1D6LE69, A0A1D6LH29, A0A1D6LQJ2, LOC103649544, LOC100284569, A0A1D6MX03, A0A1D6P5T9, LOC103639442, A0A1D6PIH6, A0A1D6PII0, A0A1D6PUT2, A0A1D6Q1V8, A0A1D6Q1V9, A0A1X7YE62, A0A1X7YHN9, A0A1X7YHX0, B4F8H4_MAIZE, TIDP3394, B4F9R5_MAIZE, Umc2407, B4FDE7_MAIZE, Cl36156_1, IDP701, B4FXJ5_MAIZE, B6SUN1_MAIZE, B6T8T6_MAIZE, B6TQG3_MAIZE, C0PFR9_MAIZE -> Mixed, incl. Rescue of stalled ribosome, and Haemolysin-III related
A0A1D6EA07, LOC103647118, A0A1D6EII7, LOC100280382, A0A1D6GYJ7, A0A1D6H2C4, A0A1D6H2C5, A0A1D6HRM7, A0A1D6HS02, A0A1D6IFH1, A0A1D6J0T8, A0A1D6JRB3, LOC103632203, LOC103632272, A0A1D6KRI4, A0A1D6L6G4, LOC107522106, A0A1D6LE69, A0A1D6LH29, LOC103649544, A0A1D6MX03, A0A1D6P5T9, LOC103639442, A0A1D6PIH6, A0A1D6PII0, A0A1D6PUT2, A0A1X7YE62, B4F8H4_MAIZE, TIDP3394, B4F9R5_MAIZE, Cl36156_1, IDP701, B4FXJ5_MAIZE, B6SUN1_MAIZE, B6T8T6_MAIZE, B6TQG3_MAIZE -> Mixed, incl. Rescue of stalled ribosome, and Haemolysin-III related
A0A1D6EA07, LOC103647118, LOC100280382, A0A1D6GYJ7, A0A1D6HS02, A0A1D6IFH1, A0A1D6JRB3, LOC103632203, A0A1D6KRI4, A0A1D6L6G4, A0A1D6LH29, LOC103649544, A0A1D6MX03, A0A1D6P5T9, LOC103639442, A0A1D6PIH6, A0A1D6PII0, Cl36156_1, IDP701, B6T8T6_MAIZE, B6TQG3_MAIZE -> Mixed, incl. Rescue of stalled ribosome, and Domain of unknown function (DUF4535)
A0A1D6EA07, LOC103647118, LOC100280382, A0A1D6HS02, A0A1D6JRB3, LOC103632203, A0A1D6KRI4, A0A1D6L6G4, LOC103649544, A0A1D6MX03, A0A1D6P5T9, LOC103639442, A0A1D6PIH6, A0A1D6PII0, Cl36156_1, IDP701 -> Rescue of stalled ribosome, and TRP channels
A0A1D6EA07, LOC103647118, LOC100280382, A0A1D6JRB3, LOC103632203, LOC103649544, A0A1D6MX03, LOC103639442, A0A1D6PII0, Cl36156_1 -> Rescue of stalled ribosome, and Activating signal cointegrator 1-like
A0A1D6EA07, LOC103647118, LOC100280382, A0A1D6JRB3, A0A1D6MX03 -> RQC complex
LOC103632203, LOC103649544, LOC103639442, A0A1D6PII0, Cl36156_1 -> Mixed, incl. Activating signal cointegrator 1-like, and E3 ubiquitin-protein ligase ZNF598/Hel2
A0A1D6HS02, A0A1D6KRI4, A0A1D6P5T9, A0A1D6PIH6, IDP701 -> TRP channels, and Translation Initiation factor eIF- 4e
A0A1D6H2C4, A0A1D6H2C5, A0A1D6HRM7, A0A1D6J0T8, LOC103632272, LOC107522106, A0A1D6LE69, A0A1D6PUT2, A0A1X7YE62, B4F8H4_MAIZE, TIDP3394, B4F9R5_MAIZE, B4FXJ5_MAIZE, B6SUN1_MAIZE -> Mixed, incl. Haemolysin-III related, and Gfo/Idh/MocA-like oxidoreductase, C-terminal
A0A1D6H2C5, A0A1D6HRM7, A0A1D6J0T8, B4F8H4_MAIZE, B4F9R5_MAIZE -> Haemolysin-III related, and Gfo/Idh/MocA-like oxidoreductase, C-terminal
A0A1D6EEM7, A0A1D6EFB1, A0A1D6EFV1, A0A1D6EG19, Cl34424_1, A0A1D6F845, A0A1D6FM54, A0A1D6FQ91, LOC103626952, A0A1D6HRQ8, A0A1D6I0D8, A0A1D6IAP0, A0A1D6IMN1, Gpm759a, LOC103631723, Cl40803_1a, A0A1D6KZ64, A0A1D6L610, A0A1D6M462, LOC100216669, A0A1D6N978, A0A1D6QAA1, A0A1D6QNI2, Gpm734, B4FAA5_MAIZE, B4FVS2_MAIZE, Pco116042, CYN, B6UIG2_MAIZE, Gpm882, C0HE45_MAIZE, K7VE53_MAIZE -> Signal peptide processing, and Plant galacturonosyltransferase GAUT
LOC103632272, A0A1D6LE69, A0A1D6PUT2, A0A1X7YE62, TIDP3394, B4FXJ5_MAIZE, B6SUN1_MAIZE -> Mixed, incl. Haemolysin-III related, and Palmitoyl protein thioesterase
A0A1D6EEM7, A0A1D6EFB1, A0A1D6EFV1, A0A1D6EG19, Cl34424_1, A0A1D6F845, A0A1D6FM54, A0A1D6HRQ8, A0A1D6I0D8, A0A1D6IAP0, A0A1D6IMN1, Gpm759a, LOC103631723, Cl40803_1a, A0A1D6KZ64, A0A1D6QAA1, A0A1D6QNI2, Gpm734, B4FVS2_MAIZE, Pco116042, CYN, B6UIG2_MAIZE, Gpm882, C0HE45_MAIZE, K7VE53_MAIZE -> Signal peptidase complex, and Peptidase S26
A0A1D6DXV9, A0A1D6FSU9, LOC100501771, A0A1D6I638, A0A1D6K5L7, A0A1D6KLG8, A0A1D6LQJ2, LOC100284569, A0A1D6Q1V8, A0A1D6Q1V9, A0A1X7YHN9, A0A1X7YHX0, Umc2407, B4FDE7_MAIZE, C0PFR9_MAIZE -> Mixed, incl. Ubiquitin carboxyl-terminal hydrolase, and Tetraspani, plant
A0A1D6FSU9, A0A1D6I638, A0A1D6KLG8, A0A1D6LQJ2, A0A1X7YHN9 -> Ubiquitin carboxyl-terminal hydrolase, and Zinc finger, MYND-type
A0A1D6EFV1, Cl34424_1, A0A1D6FM54, A0A1D6HRQ8, A0A1D6IAP0, A0A1D6IMN1, Gpm759a, Cl40803_1a, A0A1D6KZ64, A0A1D6QAA1, A0A1D6QNI2, Gpm734, B4FVS2_MAIZE, Pco116042, CYN, Gpm882, C0HE45_MAIZE -> Signal peptidase complex, and Plant galacturonosyltransferase GAUT
LOC100501771, LOC100284569, A0A1X7YHX0, Umc2407, C0PFR9_MAIZE -> Mixed, incl. Vanillyl-alcohol oxidase, C-terminal subdomain 2, and Dimerisation domain of Zinc Transporter
EREB63, LOC103651274, LOC103645888, A0A1D6E031, A0A1D6EVK6, A0A1D6FGF9, LOC103637010, A0A1D6FSK0, A0A1D6GV20, A0A1D6ITW7, LOC103644381, LOC103631746, LOC100274007, LOC109943509, A0A1D6KW53, A0A1D6LLT2, LOC103630375, A0A1D6MAU4, A0A1D6MD62, A0A1D6MD70, A0A1D6MER1, LOC103649851, LOC100382359, A0A1D6MVM9, A0A1D6N1F5, A0A1D6N7L6, LOC100192921, A0A1D6NZS4, A0A1D6Q5H6, B4FVI0_MAIZE, B6SR15_MAIZE, B6TQN8_MAIZE, NAC57, Zma054594, C0HFU9_MAIZE, C0PDD3_MAIZE, PIN5a, K7TX82_MAIZE, K7V2Z4_MAIZE, K7VA26_MAIZE, LOB7, K7VM35_MAIZE, K7W0N0_MAIZE, MT1_MAIZE, TIP2-1 -> Mostly uncharacterized, incl. Transcription factor IND-like, and Cation transporter
LOC103645888, A0A1D6E031, A0A1D6EVK6, A0A1D6FGF9, LOC103637010, A0A1D6GV20, LOC103631746, LOC100274007, A0A1D6KW53, A0A1D6LLT2, A0A1D6MD62, A0A1D6MD70, A0A1D6MER1, LOC100382359, A0A1D6MVM9, A0A1D6N1F5, A0A1D6N7L6, A0A1D6NZS4, A0A1D6Q5H6, B4FVI0_MAIZE, B6SR15_MAIZE, B6TQN8_MAIZE, PIN5a, K7TX82_MAIZE, K7VA26_MAIZE, K7VM35_MAIZE, K7W0N0_MAIZE, MT1_MAIZE, TIP2-1 -> Mixed, incl. Cation transporter, and Receptor-like protein kinase FERONIA-like
A0A1D6E031, A0A1D6FGF9, LOC103637010, A0A1D6GV20, LOC103631746, A0A1D6KW53, A0A1D6LLT2, A0A1D6MD62, A0A1D6MD70, LOC100382359, A0A1D6N1F5, A0A1D6NZS4, A0A1D6Q5H6, PIN5a, K7W0N0_MAIZE, MT1_MAIZE, TIP2-1 -> Mixed, incl. Cation transporter, and Sugar transporter ERD6/Tret1-like
A0A1D6E031, A0A1D6FGF9, LOC103637010, A0A1D6GV20, A0A1D6KW53, A0A1D6MD62, A0A1D6MD70, LOC100382359, A0A1D6N1F5, A0A1D6Q5H6, K7W0N0_MAIZE, MT1_MAIZE -> Mixed, incl. Cation transporter, and Sugar transporter ERD6/Tret1-like
A0A1D6E031, A0A1D6KW53, LOC100382359, A0A1D6N1F5, A0A1D6Q5H6, K7W0N0_MAIZE, MT1_MAIZE -> Mixed, incl. Cation transporter, and Metal-thiolate cluster
A0A1D6EFV1, A0A1D6FM54, A0A1D6HRQ8, A0A1D6IAP0, A0A1D6KZ64, A0A1D6QAA1, A0A1D6QNI2, Gpm734, B4FVS2_MAIZE, Pco116042, CYN, Gpm882 -> Signal peptidase complex
LOC103645888, A0A1D6EVK6, LOC100274007, A0A1D6MER1, A0A1D6MVM9, A0A1D6N7L6, B4FVI0_MAIZE, B6SR15_MAIZE, B6TQN8_MAIZE, K7TX82_MAIZE, K7VA26_MAIZE, K7VM35_MAIZE -> Mixed, incl. Receptor-like protein kinase FERONIA-like, and Osmosensory signaling pathway
LOC103645888, A0A1D6EVK6, A0A1D6MER1, A0A1D6N7L6, B6TQN8_MAIZE, K7VA26_MAIZE -> Mixed, incl. Dimerisation domain of Zinc Transporter, and Receptor-like protein kinase FERONIA-like
A0A1D6IAP0, A0A1D6KZ64, A0A1D6QAA1, Gpm734, B4FVS2_MAIZE, Pco116042, CYN -> Signal peptidase complex
LOC103651274, A0A1D6ITW7, LOC103644381, LOC109943509, LOC103649851, LOC100192921, NAC57, Zma054594, C0HFU9_MAIZE, C0PDD3_MAIZE, K7V2Z4_MAIZE, LOB7 -> Mixed, incl. Transcription factor IND-like, and Myb/SANT-like DNA-binding domain 4
LOC103651274, A0A1D6ITW7, LOC103649851, NAC57, C0HFU9_MAIZE, C0PDD3_MAIZE -> Mixed, incl. Regulation of short-day photoperiodism, flowering, and Reverse transcriptase zinc-binding domain
Hk3, LOC103631855, LOC542585, A0A1D6NHT2, B4FY15_MAIZE, PPCK1, Cl27393_1b, B6TH76_MAIZE, B6TL61_MAIZE, Lip15, Pco128969, ARF15, K7U386_MAIZE, PDRP1 -> Mixed, incl. Solute carrier family 13, and Kinase/pyrophosphorylase
Hk3, LOC103631855, LOC542585, Cl27393_1b, B6TH76_MAIZE, B6TL61_MAIZE, Lip15, ARF15 -> Mixed, incl. Regulation of iron ion transport, and Copper-dependent monooxygenases, DOMON domain
A0A1D6NHT2, B4FY15_MAIZE, PPCK1, Pco128969, PDRP1 -> Solute carrier family 13, and Kinase/pyrophosphorylase
PPR78, A0A1D6DU29, A0A1D6EBY8, A0A1D6EIX8, A0A1D6ES32, LOC103649327, A0A1D6GTR5, A0A1D6HPN8, A0A1D6HPP0, LOC100279737, A0A1D6IQX3, A0A1D6J6F4, A0A1D6J6V3, A0A1D6J7D5, A0A1D6JXE3, A0A1D6MJY8, A0A1D6N4D6, LOC103650993, A0A1D6P5T0, A0A1D6QUY7, Mtl1, B6T6Y3_MAIZE, IDP92, Pco067115, B6TV98_MAIZE, Pco117653, Pco103363, K7TT87_MAIZE, K7V6B0_MAIZE, K7V965_MAIZE, K7VF10_MAIZE, aox2 -> Mixed, incl. OTU-like cysteine protease, and Deubiquitinating enzyme MINDY-3/4
PPR78, A0A1D6DU29, A0A1D6EBY8, A0A1D6ES32, LOC103649327, LOC100279737, A0A1D6J6F4, A0A1D6J6V3, A0A1D6J7D5, A0A1D6JXE3, A0A1D6N4D6, LOC103650993, A0A1D6P5T0, A0A1D6QUY7, Mtl1, B6T6Y3_MAIZE, IDP92, Pco067115, B6TV98_MAIZE, Pco117653, Pco103363, K7TT87_MAIZE, K7V6B0_MAIZE, K7VF10_MAIZE, aox2 -> Mixed, incl. OTU-like cysteine protease, and Deubiquitinating enzyme MINDY-3/4
PPR78, A0A1D6DU29, A0A1D6EBY8, A0A1D6ES32, LOC103649327, LOC100279737, A0A1D6J6F4, A0A1D6J7D5, A0A1D6JXE3, A0A1D6N4D6, LOC103650993, A0A1D6P5T0, A0A1D6QUY7, Mtl1, B6T6Y3_MAIZE, IDP92, Pco067115, B6TV98_MAIZE, Pco117653, aox2 -> OTU-like cysteine protease, and Josephin domain DUBs
A0A1D6DU29, LOC100279737, A0A1D6J7D5, A0A1D6JXE3, LOC103650993, A0A1D6P5T0, A0A1D6QUY7, B6T6Y3_MAIZE, IDP92, B6TV98_MAIZE -> OTU-like cysteine protease, and Josephin domain DUBs
